Organism: Pseudobythopirellula maris. Proteins placed by automatic annotation (unreviewed entries).

Sub-pathway: D-ribose 5-phosphate from beta-D-ribopyranose
Step 2 of 2: ribokinase (EC 2.7.1.15). Genes: rbsK (Mal64_06910, A0A5C5ZSV5)
  D-ribose + ATP = D-ribose 5-phosphate + ADP + H(+) [RHEA:13697]

Pathway: D-ribose degradation (carbohydrate metabolism) in Pseudobythopirellula maris.
